A KEGG organism pathway
Organism: Dalotia coriaria (greenhouse rove beetle) (Eukaryotes > Animals > Insects > Coleoptera)
Genes are placed on KEGG's reference pathway by orthology. The organism may not use every step.
Only part of this genome's gene assignments is listed here.

[Reaction sequence 1 (genes listed for only part of it)]
1. 2,22,25-Trideoxyecdysone => 2,22-Dideoxyecdysone. Reaction R08133.
2. 2,22-Dideoxyecdysone => 2-Deoxyecdysone. 2,22-Dideoxyecdysone + Oxygen + 2 Reduced adrenal ferredoxin + 2 H+ <=> 2-Deoxyecdysone + 2 Oxidized adrenal ferredoxin + H2O (R08134, EC 1.14.15.44). Catalysed by 3-dehydro-2,22-dideoxyecdysone 22-hydroxylase: 135796074.
3. 2-Deoxyecdysone => Ecdysone. Reaction R08135.
4. Ecdysone => 20-Hydroxyecdysone. Ecdysone + Reduced acceptor + Oxygen <=> 20-Hydroxyecdysone + Acceptor + H2O (R02374, EC 1.14.99.22). Catalysed by ecdysone 20-monooxygenase: shd (135800151).

[Further reactions]
- Farnesoic acid => Methyl farnesoate. Farnesoic acid + S-Adenosyl-L-methionine <=> Methyl farnesoate + S-Adenosyl-L-homocysteine (R08147, EC 2.1.1.325). Catalysed by juvenile hormone-III synthase: 135792312.
- Methyl farnesoate => Juvenile hormone III. Methyl farnesoate + [Reduced NADPH---hemoprotein reductase] + Oxygen <=> Juvenile hormone III + [Oxidized NADPH---hemoprotein reductase] + H2O (R08148, EC 1.14.14.127). Catalysed by methyl farnesoate epoxidase / farnesoate epoxidase: 135795053.
- Farnesoic acid => Juvenile hormone III acid. Farnesoic acid + [Reduced NADPH---hemoprotein reductase] + Oxygen <=> Juvenile hormone III acid + [Oxidized NADPH---hemoprotein reductase] + H2O (R10925, EC 1.14.14.128). Catalysed by methyl farnesoate epoxidase / farnesoate epoxidase: 135795053.
- Juvenile hormone III acid => Juvenile hormone III. Juvenile hormone III acid + S-Adenosyl-L-methionine <=> Juvenile hormone III + S-Adenosyl-L-homocysteine (R08151, EC 2.1.1.325). Catalysed by juvenile hormone-III synthase: 135792312.
- Juvenile hormone III => Juvenile hormone III acid. Juvenile hormone III + H2O <=> Juvenile hormone III acid + Methanol (R08149, EC 3.1.1.59). Catalysed by juvenile-hormone esterase: 135796047.
- Juvenile hormone III acid => (10S)-Juvenile hormone III acid diol. Juvenile hormone III acid + H2O <=> (10S)-Juvenile hormone III acid diol (R08152). Catalysed by juvenile hormone epoxide hydrolase: 135794881.
- Juvenile hormone III => (10S)-Juvenile hormone III diol. Juvenile hormone III + H2O <=> (10S)-Juvenile hormone III diol (R08153). Catalysed by juvenile hormone epoxide hydrolase: 135794881.
- (10S)-Juvenile hormone III diol => (10S)-Juvenile hormone III acid diol. (10S)-Juvenile hormone III diol + H2O <=> (10S)-Juvenile hormone III acid diol + Methanol (R08150, EC 3.1.1.59). Catalysed by juvenile-hormone esterase: 135796047.
- 2,22-Dideoxy-3-dehydroecdysone => 3-Dehydro-2-deoxyecdysone. 2,22-Dideoxy-3-dehydroecdysone + Oxygen + 2 Reduced adrenal ferredoxin + 2 H+ <=> 3-Dehydro-2-deoxyecdysone + 2 Oxidized adrenal ferredoxin + H2O (R08138, EC 1.14.15.44). Catalysed by 3-dehydro-2,22-dideoxyecdysone 22-hydroxylase: 135796074.

Name of this pathway: Insect hormone biosynthesis - Dalotia coriaria (greenhouse rove beetle)
KEGG pathway dcor00981
Class: Metabolism > Metabolism of terpenoids and polyketides
